# Cobalamin transport and metabolism - Streptomyces chengbuensis
KEGG pathway sche04980
Organism: Streptomyces chengbuensis (Prokaryotes > Bacteria > Actinomycetota > Streptomyces)
Genes are placed on KEGG's reference pathway by orthology. The organism may not use every step.
Class: Organismal Systems > Digestive system

Interactions and regulation (reference wiring, genes placed by orthology)
  Key: -> activation, -| inhibition, => induced expression, =| repressed expression, --- binding, -+- dissociation, ..> indirect effect, -/- lost interaction, ... state change.
  QRN89_23960 [MMAB] -> Cob(II)alamin (binding/association)
  Cobamide coenzyme -> mutA/scpA
  Cobamide coenzyme --- meaB
  meaB --- mutA/scpA

Genes
  QRN89_23960: cob(I)yrinic acid a,c-diamide adenosyltransferase [K00798; EC 2.5.1.17]
  meaB (QRN89_24040): (GenBank) methylmalonyl Co-A mutase-associated GTPase MeaB [K07588; EC 3.6.5.-]
  meaB (QRN89_33020): (GenBank) methylmalonyl Co-A mutase-associated GTPase MeaB [K07588; EC 3.6.5.-]
  mutA (QRN89_33010): (GenBank) methylmalonyl-CoA mutase small subunit [K01847; EC 5.4.99.2]
  scpA (QRN89_33015): (GenBank) methylmalonyl-CoA mutase [K01847; EC 5.4.99.2]
  metH (QRN89_06385): (GenBank) methionine synthase [K00548; EC 2.1.1.13]
